A KEGG organism pathway
Organism: Paraburkholderia edwinii (Prokaryotes > Bacteria > Betaproteobacteria > Paraburkholderia)
Projected from a reference pathway through KEGG orthologs, so not all of it need apply to this organism.

[Reactions]
Propanoyl-CoA <=> Propenoyl-CoA. Electron-transferring flavoprotein + Propanoyl-CoA <=> Reduced electron-transferring flavoprotein + Propenoyl-CoA (R04432, EC 1.3.8.1). Catalysed by butyryl-CoA dehydrogenase: KZJ38_00040.
Propenoyl-CoA <=> 3-Hydroxypropionyl-CoA. 3-Hydroxypropionyl-CoA <=> Propenoyl-CoA + H2O (R03045, EC 4.2.1.17). Catalysed by enoyl-CoA hydratase: KZJ38_03770.
3-Oxopropanoate => Acetyl-CoA. 3-Oxopropanoate + CoA + NAD+ <=> Acetyl-CoA + CO2 + NADH + H+ (R00705, EC 1.2.1.18, 1.2.1.27). Catalysed by malonate-semialdehyde dehydrogenase (acetylating) / methylmalonate-semialdehyde dehydrogenase: KZJ38_01500, KZJ38_23270, KZJ38_28705.
3-Oxopropanoate => Acetyl-CoA. 3-Oxopropanoate + CoA + NADP+ <=> Acetyl-CoA + CO2 + NADPH + H+ (R00706, EC 1.2.1.18). Catalysed by malonate-semialdehyde dehydrogenase (acetylating) / methylmalonate-semialdehyde dehydrogenase: KZJ38_01500, KZJ38_23270, KZJ38_28705.
3-Oxopropanoate <=> beta-Alanine. L-Alanine + 3-Oxopropanoate <=> Pyruvate + beta-Alanine (R00907, EC 2.6.1.18). Catalysed by beta-alanine--pyruvate transaminase: KZJ38_15795.
beta-Alanine <=> 3-Oxopropanoate. beta-Alanine + 2-Oxoglutarate <=> 3-Oxopropanoate + L-Glutamate (R00908, EC 2.6.1.19). Catalysed by 4-aminobutyrate aminotransferase: KZJ38_35260.
beta-Alanine => Pantothenate. ATP + (R)-Pantoate + beta-Alanine <=> AMP + Diphosphate + Pantothenate (R02473, EC 6.3.2.1). Catalysed by pantoate--beta-alanine ligase: panC (KZJ38_15490).
L-Aspartate => beta-Alanine. L-Aspartate <=> beta-Alanine + CO2 (R00489, EC 4.1.1.11, 4.1.1.15). Catalysed by aspartate 1-decarboxylase: KZJ38_15495; glutamate decarboxylase: KZJ38_31375.
3-Ureidopropionate <=> beta-Alanine. 3-Ureidopropionate + H2O <=> beta-Alanine + CO2 + Ammonia (R00905, EC 3.5.1.6). Catalysed by beta-ureidopropionase / N-carbamoyl-L-amino-acid hydrolase: KZJ38_05720, KZJ38_29360.
3-Aminopropanal => beta-Alanine. 3-Aminopropanal + NAD+ + H2O <=> beta-Alanine + NADH + H+ (R00904, EC 1.2.1.3). Catalysed by aldehyde dehydrogenase (NAD+): KZJ38_04940, KZJ38_15370, KZJ38_22610, KZJ38_27330, KZJ38_29635, KZJ38_35100, KZJ38_13200.
4-Aminobutyraldehyde => 4-Aminobutanoate. 4-Aminobutyraldehyde + NAD+ + H2O <=> 4-Aminobutanoate + NADH + H+ (R02549, EC 1.2.1.3). Catalysed by aldehyde dehydrogenase (NAD+): KZJ38_04940, KZJ38_15370, KZJ38_22610, KZJ38_27330, KZJ38_29635, KZJ38_35100, KZJ38_13200.

The pathway described above: beta-Alanine metabolism - Paraburkholderia edwinii
KEGG pathway pew00410
Class: Metabolism > Metabolism of other amino acids
